Organism: Roseovarius pacificus. Proteins placed by automatic annotation (unreviewed entries).

Sub-pathway: carbamoyl phosphate from L-arginine
Step 1 of 2: arginine deiminase (EC 3.5.3.6). Genes: arcA (SAMN05444398_112113, A0A1M7HEI4)
  L-arginine + H2O = L-citrulline + NH4(+) [RHEA:19597]

Pathway: L-arginine degradation via ADI pathway (amino-acid degradation) in Roseovarius pacificus.
